alpha-helical insertion pathway of mitochondrial protein import
Chinchilla lanigera, Rat Genome Database Pathway Ontology annotations

The mitochondrial protein import thereby alpha-helical proteins of the outer mitochondrial membrane are sorted and assembled.

Identifier: PW:0002141
Parent terms: is a mitochondrial protein import pathway
Evidence codes: ISO sequence orthology

Genes annotated directly (1):
- Tomm70 (translocase of outer mitochondrial membrane 70): ISO PMID:25633533
